IMP biosynthesis via de novo pathway in Deinococcus irradiatisoli

Class: Purine metabolism. Proteins placed by automatic annotation (unreviewed entries).

Sub-pathway: IMP from 5-formamido-1-(5-phospho-D-ribosyl)imidazole-4-carboxamide
Step 1 of 1: IMP cyclohydrolase (EC 3.5.4.10); phosphoribosylaminoimidazolecarboxamide formyltransferase (EC 2.1.2.3). Genes: purH (DKM44_07660, A0A2Z3JGJ7)
  IMP + H2O = 5-formamido-1-(5-phospho-D-ribosyl)imidazole-4-carboxamide [RHEA:18445]
  (6R)-10-formyltetrahydrofolate + 5-amino-1-(5-phospho-beta-D-ribosyl)imidazole-4-carboxamide = 5-formamido-1-(5-phospho-D-ribosyl)imidazole-4-carboxamide + (6S)-5,6,7,8-tetrahydrofolate [RHEA:22192]

Sub-pathway: N(1)-(5-phospho-D-ribosyl)glycinamide from 5-phospho-alpha-D-ribose 1-diphosphate
Step 1 of 2: amidophosphoribosyltransferase (EC 2.4.2.14). Genes: purF (DKM44_04895, A0A2Z3JGM9)
  5-phospho-beta-D-ribosylamine + L-glutamate + diphosphate = 5-phospho-alpha-D-ribose 1-diphosphate + L-glutamine + H2O [RHEA:14905]
Step 2 of 2: phosphoribosylamine--glycine ligase (EC 6.3.4.13). Genes: purD (DKM44_11455, A0A2Z3JQT4)
  5-phospho-beta-D-ribosylamine + glycine + ATP = N(1)-(5-phospho-beta-D-ribosyl)glycinamide + ADP + phosphate + H(+) [RHEA:17453]

Sub-pathway: N(2)-formyl-N(1)-(5-phospho-D-ribosyl)glycinamide from N(1)-(5-phospho-D-ribosyl)glycinamide (10-formyl THF route)
Step 1 of 1: phosphoribosylglycinamide formyltransferase 1 (EC 2.1.2.2). Genes: purN (DKM44_07075, A0A2Z3JJC2)
  N(1)-(5-phospho-beta-D-ribosyl)glycinamide + (6R)-10-formyltetrahydrofolate = N(2)-formyl-N(1)-(5-phospho-beta-D-ribosyl)glycinamide + (6S)-5,6,7,8-tetrahydrofolate + H(+) [RHEA:15053]

Sub-pathway: 5-amino-1-(5-phospho-D-ribosyl)imidazole from N(2)-formyl-N(1)-(5-phospho-D-ribosyl)glycinamide
Step 1 of 2: phosphoribosylformylglycinamidine synthase (EC 6.3.5.3). Genes: purL (DKM44_04900, A0A2Z3JC88), purS (DKM44_04915, A0A2Z3JCH4)
  N(2)-formyl-N(1)-(5-phospho-beta-D-ribosyl)glycinamide + L-glutamine + ATP + H2O = 2-formamido-N(1)-(5-O-phospho-beta-D-ribosyl)acetamidine + L-glutamate + ADP + phosphate + H(+) [RHEA:17129]
Step 1 of 2: phosphoribosylformylglycinamidine synthase (EC 6.3.5.3); glutaminase (EC 3.5.1.2). Genes: purQ (DKM44_04910, A0A2Z3JN64)
  N(2)-formyl-N(1)-(5-phospho-beta-D-ribosyl)glycinamide + L-glutamine + ATP + H2O = 2-formamido-N(1)-(5-O-phospho-beta-D-ribosyl)acetamidine + L-glutamate + ADP + phosphate + H(+) [RHEA:17129]
  L-glutamine + H2O = L-glutamate + NH4(+) [RHEA:15889]
Step 2 of 2: phosphoribosylformylglycinamidine cyclo-ligase (EC 6.3.3.1). Genes: purM (DKM44_06740, A0A2Z3JD51)
  2-formamido-N(1)-(5-O-phospho-beta-D-ribosyl)acetamidine + ATP = 5-amino-1-(5-phospho-beta-D-ribosyl)imidazole + ADP + phosphate + H(+) [RHEA:23032]

Sub-pathway: 5-amino-1-(5-phospho-D-ribosyl)imidazole-4-carboxylate from 5-amino-1-(5-phospho-D-ribosyl)imidazole (N5-CAIR route)
Step 1 of 2: 5-(carboxyamino)imidazole ribonucleotide synthase (EC 6.3.4.18). Genes: purK (DKM44_13495, A0A2Z3JNQ8)
  5-amino-1-(5-phospho-beta-D-ribosyl)imidazole + hydrogencarbonate + ATP = 5-carboxyamino-1-(5-phospho-D-ribosyl)imidazole + ADP + phosphate + 2 H(+) [RHEA:19317]
Step 2 of 2: 5-(carboxyamino)imidazole ribonucleotide mutase (EC 5.4.99.18). Genes: purE (DKM44_13490, A0A2Z3JPQ1)
  5-carboxyamino-1-(5-phospho-D-ribosyl)imidazole + H(+) = 5-amino-1-(5-phospho-D-ribosyl)imidazole-4-carboxylate [RHEA:13193]

Sub-pathway: 5-amino-1-(5-phospho-D-ribosyl)imidazole-4-carboxamide from 5-amino-1-(5-phospho-D-ribosyl)imidazole-4-carboxylate
Step 1 of 2: phosphoribosylaminoimidazolesuccinocarboxamide synthase (EC 6.3.2.6). Genes: purC (DKM44_04920, A0A2Z3JF85)
  5-amino-1-(5-phospho-D-ribosyl)imidazole-4-carboxylate + L-aspartate + ATP = (2S)-2-[5-amino-1-(5-phospho-beta-D-ribosyl)imidazole-4-carboxamido]succinate + ADP + phosphate + 2 H(+) [RHEA:22628]
Step 2 of 2: adenylosuccinate lyase (EC 4.3.2.2). Genes: DKM44_11580 (A0A2Z3JIF9)
  N(6)-(1,2-dicarboxyethyl)-AMP = fumarate + AMP [RHEA:16853]
  (2S)-2-[5-amino-1-(5-phospho-beta-D-ribosyl)imidazole-4-carboxamido]succinate = 5-amino-1-(5-phospho-beta-D-ribosyl)imidazole-4-carboxamide + fumarate [RHEA:23920]

Sub-pathway: formate from 10-formyl-5,6,7,8-tetrahydrofolate
Step 1 of 1: formyltetrahydrofolate deformylase (EC 3.5.1.10). Genes: purU (DKM44_09290, A0A2Z3JKF5)
  (6R)-10-formyltetrahydrofolate + H2O = (6S)-5,6,7,8-tetrahydrofolate + formate + H(+) [RHEA:19833]
